Wybutosine-tRNA(Phe) biosynthesis in Verruconis gallopava

Class: tRNA modification. Proteins placed by automatic annotation (unreviewed entries).

Member: tRNA 4-demethylwyosine synthase (AdoMet-dependent) (EC 4.1.3.44). Genes: PV09_06749 (A0A0D2A582)
  N(1)-methylguanosine(37) in tRNA(Phe) + pyruvate + S-adenosyl-L-methionine = 4-demethylwyosine(37) in tRNA(Phe) + 5'-deoxyadenosine + L-methionine + CO2 + H2O [RHEA:36347]
Member: tRNA(Phe) (4-demethylwyosine(37)-C(7)) aminocarboxypropyltransferase (EC 2.5.1.114). Genes: PV09_06654 (A0A0D2A4U1)
  4-demethylwyosine(37) in tRNA(Phe) + S-adenosyl-L-methionine = 4-demethyl-7-[(3S)-3-amino-3-carboxypropyl]wyosine(37) in tRNA(Phe) + S-methyl-5'-thioadenosine + H(+) [RHEA:36355]
Member: tRNA(Phe) [7-(3-amino-3-carboxypropyl)wyosine(37)-O]-methyltransferase (EC 2.1.1.290); tRNA(Phe) {7-[3-amino-3-(methoxycarbonyl)propyl]wyosine(37)-N}-methoxycarbonyltransferase (EC 2.3.1.231). Genes: PV09_07964 (A0A0D2A284)
  7-[(3S)-3-amino-3-carboxypropyl]wyosine(37) in tRNA(Phe) + S-adenosyl-L-methionine = 7-[(3S)-(3-amino-3-methoxycarbonyl)propyl]wyosine(37) in tRNA(Phe) + S-adenosyl-L-homocysteine [RHEA:36903]
  7-[(3S)-(3-amino-3-methoxycarbonyl)propyl]wyosine(37) in tRNA(Phe) + S-adenosyl-L-methionine + CO2 = wybutosine(37) in tRNA(Phe) + S-adenosyl-L-homocysteine + 2 H(+) [RHEA:37119]
